S-adenosyl-L-methionine biosynthesis in Pseudohongiella acticola

Class: Amino-acid biosynthesis. Proteins placed by automatic annotation (unreviewed entries).

Sub-pathway: S-adenosyl-L-methionine from L-methionine
Step 1 of 1: methionine adenosyltransferase (EC 2.5.1.6). Genes: metK (PHACT_09570, A0A1E8CLQ5)
  L-methionine + ATP + H2O = S-adenosyl-L-methionine + phosphate + diphosphate [RHEA:21080]
